A KEGG organism pathway
Organism: Acidaminococcus fermentans (Prokaryotes > Bacteria > other Bacillota > Acidaminococcus)
Derived from the reference map by orthology, which does not show that the pathway is active here.

Reaction sequence 1
Step 1: Phosphatidate => CDP-diacylglycerol. CTP + Phosphatidate <=> Diphosphate + CDP-diacylglycerol (R01799, EC 2.7.7.41). Catalysed by phosphatidate cytidylyltransferase: Acfer_1376.
Step 2: CDP-diacylglycerol => Phosphatidylserine. CDP-diacylglycerol + L-Serine <=> CMP + Phosphatidylserine (R01800, EC 2.7.8.8). Catalysed by CDP-diacylglycerol---serine O-phosphatidyltransferase: Acfer_0770.
Step 3: Phosphatidylserine => Phosphatidylethanolamine. Phosphatidylserine <=> Phosphatidylethanolamine + CO2 (R02055, EC 4.1.1.65). Catalysed by phosphatidylserine decarboxylase: Acfer_0769.

Further reactions
sn-Glycerol 3-phosphate <=> Glycerone phosphate. sn-Glycerol 3-phosphate + NAD+ <=> Glycerone phosphate + NADH + H+ (R00842, EC 1.1.1.94). Catalysed by glycerol-3-phosphate dehydrogenase (NAD(P)+): Acfer_1235.
1-Acyl-sn-glycerol 3-phosphate => Phosphatidate. Phosphatidate + CoA <=> 1-Acyl-sn-glycerol 3-phosphate + Acyl-CoA (R02241, EC 2.3.1.51). Catalysed by 1-acyl-sn-glycerol-3-phosphate acyltransferase: Acfer_1240.
sn-Glycerol 3-phosphate <=> Glycerone phosphate. sn-Glycerol 3-phosphate + NADP+ <=> Glycerone phosphate + NADPH + H+ (R00844, EC 1.1.1.94). Catalysed by glycerol-3-phosphate dehydrogenase (NAD(P)+): Acfer_1235.
sn-Glycerol 3-phosphate <=> Glycerone phosphate. sn-Glycerol 3-phosphate + FAD <=> Glycerone phosphate + FADH2 (R00848, EC 1.1.5.3). Catalysed by glycerol-3-phosphate dehydrogenase: Acfer_1986.
sn-Glycerol 3-phosphate => 1-Acyl-sn-glycerol 3-phosphate. Acyl phosphate + sn-Glycerol 3-phosphate <=> 1-Acyl-sn-glycerol 3-phosphate + Orthophosphate (R12241, EC 2.3.1.275). Catalysed by acyl phosphate:glycerol-3-phosphate acyltransferase: Acfer_1236.

This pathway is Glycerophospholipid metabolism - Acidaminococcus fermentans.
KEGG pathway afn00564
Class: Metabolism > Lipid metabolism

Modules complete in this genome
Phosphatidylethanolamine (PE) biosynthesis, PA => PS => PE (M00093)
